Pathway: Thiamine metabolism - Conexivisphaera calida
KEGG pathway ccai00730
Organism: Conexivisphaera calida (Prokaryotes > Archaea > Nitrososphaerota > Conexivisphaera)
Derived from the reference map by orthology, which does not show that the pathway is active here.
Class: Metabolism > Metabolism of cofactors and vitamins

## Thiamine biosynthesis, archaea, AIR (+ NAD+) => TMP/TPP (module M00896, partly present)
1. Glycine + NAD+ => ADP-5-ethyl-4-methylthiazole-2-carboxylate. NAD+ + Glycine + Hydrogen sulfide <=> Nicotinamide + ADP-5-ethyl-4-methylthiazole-2-carboxylate + 3 H2O (R12026, EC 2.4.2.59). Catalysed by sulfide-dependent adenosine diphosphate thiazole synthase: NAS2_0821.
2. ADP-5-ethyl-4-methylthiazole-2-carboxylate => 2-(2-Carboxy-4-methylthiazol-5-yl)ethyl phosphate. Reaction R10711. No gene is listed for this step.
3. New starting compound: Aminoimidazole ribotide => 4-Amino-2-methyl-5-(phosphooxymethyl)pyrimidine. Reaction R03472. No gene is listed for this step.
4. 4-Amino-2-methyl-5-(phosphooxymethyl)pyrimidine => 4-Amino-5-hydroxymethyl-2-methylpyrimidine diphosphate. ATP + 4-Amino-2-methyl-5-(phosphooxymethyl)pyrimidine <=> ADP + 4-Amino-5-hydroxymethyl-2-methylpyrimidine diphosphate (R04509, EC 2.7.4.7). Catalysed by hydroxymethylpyrimidine kinase / phosphomethylpyrimidine kinase / thiamine-phosphate diphosphorylase: NAS2_1199.
5. 4-Amino-5-hydroxymethyl-2-methylpyrimidine diphosphate + 2-(2-Carboxy-4-methylthiazol-5-yl)ethyl phosphate => Thiamin monophosphate. 4-Amino-5-hydroxymethyl-2-methylpyrimidine diphosphate + 2-(2-Carboxy-4-methylthiazol-5-yl)ethyl phosphate <=> Thiamin monophosphate + Diphosphate + CO2 (R10712, EC 2.5.1.3). Catalysed by hydroxymethylpyrimidine kinase / phosphomethylpyrimidine kinase / thiamine-phosphate diphosphorylase: NAS2_1199.
6. Thiamin monophosphate => Thiamin diphosphate. ATP + Thiamin monophosphate <=> ADP + Thiamin diphosphate (R00617, EC 2.7.4.16). Catalysed by thiamine-monophosphate kinase: NAS2_0018.

## Thiamine salvage pathway, HMP/HET => TMP (module M00899, partly present)
1. 5-(2-Hydroxyethyl)-4-methylthiazole => 4-Methyl-5-(2-phosphooxyethyl)thiazole. Reaction R04448. No gene is listed for this step.
2. New starting compound: 4-Amino-5-hydroxymethyl-2-methylpyrimidine => 4-Amino-2-methyl-5-(phosphooxymethyl)pyrimidine. ATP + 4-Amino-5-hydroxymethyl-2-methylpyrimidine <=> ADP + 4-Amino-2-methyl-5-(phosphooxymethyl)pyrimidine (R03471, EC 2.7.1.49). Catalysed by hydroxymethylpyrimidine kinase / phosphomethylpyrimidine kinase / thiamine-phosphate diphosphorylase: NAS2_1199.
3. 4-Amino-2-methyl-5-(phosphooxymethyl)pyrimidine => 4-Amino-5-hydroxymethyl-2-methylpyrimidine diphosphate. Reaction R04509 (NAS2_1199), as in step 4 of module M00896.
4. 4-Amino-5-hydroxymethyl-2-methylpyrimidine diphosphate + 4-Methyl-5-(2-phosphooxyethyl)thiazole => Thiamin monophosphate. 4-Amino-5-hydroxymethyl-2-methylpyrimidine diphosphate + 4-Methyl-5-(2-phosphooxyethyl)thiazole <=> Diphosphate + Thiamin monophosphate (R03223, EC 2.5.1.3). Catalysed by hydroxymethylpyrimidine kinase / phosphomethylpyrimidine kinase / thiamine-phosphate diphosphorylase: NAS2_1199.

## Further reactions
Adenylyl-[sulfur-carrier protein] => Thiocarboxy-[sulfur-carrier protein]. [Enzyme]-S-sulfanylcysteine + Adenylyl-[sulfur-carrier protein] + Reduced acceptor <=> AMP + Thiocarboxy-[sulfur-carrier protein] + [Enzyme]-cysteine + Acceptor (R07461, EC 2.8.1.4). Catalysed by tRNA uracil 4-sulfurtransferase: NAS2_1489.
Thiamin diphosphate => Thiamin monophosphate. Thiamin diphosphate + H2O <=> Thiamin monophosphate + Orthophosphate (R00615, EC 3.6.1.15). Catalysed by nucleoside-triphosphatase: NAS2_0138.
Thiamin diphosphate => Thiamin triphosphate. Thiamin diphosphate + ADP <=> Thiamin triphosphate + AMP (R11319, EC 2.7.4.3). Catalysed by adenylate kinase: NAS2_0072, NAS2_0330.
Thiamine => 4-Amino-5-hydroxymethyl-2-methylpyrimidine + 5-(2-Hydroxyethyl)-4-methylthiazole. Thiamine + H2O <=> 4-Amino-5-hydroxymethyl-2-methylpyrimidine + 5-(2-Hydroxyethyl)-4-methylthiazole + H+ (R02133, EC 3.5.99.2). Catalysed by thiaminase (transcriptional activator TenA): NAS2_0629.
4-Amino-5-aminomethyl-2-methylpyrimidine => 4-Amino-5-hydroxymethyl-2-methylpyrimidine. 4-Amino-5-aminomethyl-2-methylpyrimidine + H2O <=> 4-Amino-5-hydroxymethyl-2-methylpyrimidine + Ammonia (R09993, EC 3.5.99.2). Catalysed by thiaminase (transcriptional activator TenA): NAS2_0629.

## Compounds on the reference map, across all species
NAD+; Pyridoxal phosphate; Pyruvate; Glycine; Thiamin diphosphate; L-Tyrosine; L-Cysteine; D-Glyceraldehyde 3-phosphate; Thiamine; Thiamin monophosphate; 4-Amino-5-hydroxymethyl-2-methylpyrimidine; Thiamine acetic acid; Thiamin triphosphate; Aminoimidazole ribotide; 5-(2-Hydroxyethyl)-4-methylthiazole; 4-Methyl-5-(2-phosphooxyethyl)thiazole; 4-Amino-2-methyl-5-(phosphooxymethyl)pyrimidine; 4-Amino-5-hydroxymethyl-2-methylpyrimidine diphosphate; Thiamine aldehyde; 1-Deoxy-D-xylulose 5-phosphate; Iminoglycine; Sulfur-carrier protein; [Enzyme]-cysteine; [Enzyme]-S-sulfanylcysteine; Adenylyl-[sulfur-carrier protein]; Thiocarboxy-[sulfur-carrier protein]; N-Formyl-4-amino-5-aminomethyl-2-methylpyrimidine; 2-[(2R,5Z)-2-Carboxy-4-methylthiazol-5(2H)-ylidene]ethyl phosphate; 2-(2-Carboxy-4-methylthiazol-5-yl)ethyl phosphate; 4-Amino-5-aminomethyl-2-methylpyrimidine; ADP-5-ethyl-4-methylthiazole-2-carboxylate

## Related pathways
Glycolysis / Gluconeogenesis; Purine metabolism; Glycine, serine and threonine metabolism; Cysteine and methionine metabolism; Phenylalanine, tyrosine and tryptophan biosynthesis
